Organism: Actinomycetospora corticicola. Proteins placed by automatic annotation (unreviewed entries).

Other members. Genes: BJ983_002368 (A0A7Y9DVP0)

Pathway: acetoin degradation (ketone degradation) in Actinomycetospora corticicola.
